Phospholipid metabolism in Streptomyces eurocidicus

Class: Lipid metabolism. Proteins placed by automatic annotation (unreviewed entries).

Member: CDP-diacylglycerol--glycerol-3-phosphate 1-phosphatidyltransferase (EC 2.7.8.5). Genes: AF335_29055 (A0A2N8NNI2)
  a CDP-1,2-diacyl-sn-glycerol + sn-glycerol 3-phosphate = a 1,2-diacyl-sn-glycero-3-phospho-(1'-sn-glycero-3'-phosphate) + CMP + H(+) [RHEA:12593]
Other members. Genes: AF335_27410 (A0A2N8NQJ6)
